MapMan bin: RNA biosynthesis > RNA polymerase II-dependent transcription > transcription co-activation > TFIId complex > component HAF/TAF1
Species: Tripterygium wilfordii
Database: MapMan bin assignment (PLAZA 5.0)
Identifier: 15.3.4.2.2
Parent bin: RNA biosynthesis > RNA polymerase II-dependent transcription > transcription co-activation > TFIId complex

Genes assigned to this bin (2):
- TWI14G0424
- TWI23G0701
